Pathway: Lipoic acid metabolism - Pedobacter aquae
KEGG pathway pej00785
Organism: Pedobacter aquae (Prokaryotes > Bacteria > Bacteroidota > Pedobacter)
Derived from the reference map by orthology, which does not show that the pathway is active here.
Class: Metabolism > Metabolism of cofactors and vitamins

Pyruvate oxidation, pyruvate => acetyl-CoA (module M00307, complete in this genome):
Step 1: Pyruvate + Thiamin diphosphate => 2-(alpha-Hydroxyethyl)thiamine diphosphate. Pyruvate + Thiamin diphosphate <=> 2-(alpha-Hydroxyethyl)thiamine diphosphate + CO2 (R00014, EC 1.2.4.1). Catalysed by pyruvate dehydrogenase E1 component subunit alpha: pdhA (FYC62_13210); pyruvate dehydrogenase E1 component subunit beta: FYC62_12475.
Step 2: 2-(alpha-Hydroxyethyl)thiamine diphosphate + Enzyme N6-(lipoyl)lysine <=> [Dihydrolipoyllysine-residue acetyltransferase] S-acetyldihydrolipoyllysine + Thiamin diphosphate (R03270, EC 1.2.4.1). Catalysed by pyruvate dehydrogenase E1 component subunit alpha: pdhA; pyruvate dehydrogenase E1 component subunit beta: FYC62_12475.
Step 3: [Dihydrolipoyllysine-residue acetyltransferase] S-acetyldihydrolipoyllysine => Acetyl-CoA + Enzyme N6-(dihydrolipoyl)lysine. Acetyl-CoA + Enzyme N6-(dihydrolipoyl)lysine <=> CoA + [Dihydrolipoyllysine-residue acetyltransferase] S-acetyldihydrolipoyllysine (R02569, EC 2.3.1.12). Catalysed by pyruvate dehydrogenase E2 component (dihydrolipoyllysine-residue acetyltransferase): FYC62_13215.
  Alternative to steps 1-3: Pyruvate => Acetyl-CoA. Pyruvate + CoA + NAD+ <=> Acetyl-CoA + CO2 + NADH + H+ (R00209, EC 1.2.1.104). Catalysed by pyruvate dehydrogenase E1 component subunit alpha: pdhA; pyruvate dehydrogenase E1 component subunit beta: FYC62_12475; dihydrolipoyl dehydrogenase: lpdA (FYC62_08260); pyruvate dehydrogenase E2 component (dihydrolipoyllysine-residue acetyltransferase): FYC62_13215.
Step 4: Enzyme N6-(dihydrolipoyl)lysine <=> Enzyme N6-(lipoyl)lysine. Enzyme N6-(dihydrolipoyl)lysine + NAD+ <=> Enzyme N6-(lipoyl)lysine + NADH + H+ (R07618, EC 1.8.1.4). Catalysed by dihydrolipoyl dehydrogenase: lpdA.

Lipoic acid biosynthesis, plants and bacteria, octanoyl-ACP => dihydrolipoyl-E2/H (module M00881, complete in this genome):
Step 1: Octanoyl-[acp] => [Lipoyl-carrier protein E2]-N6-octanoyl-L-lysine. Octanoyl-[acp] + Lipoyl-carrier protein E2 <=> [Lipoyl-carrier protein E2]-N6-octanoyl-L-lysine + Acyl-carrier protein (R12427, EC 2.3.1.181). Catalysed by lipoyl(octanoyl) transferase: lipB (FYC62_15285).
Step 2: [Lipoyl-carrier protein E2]-N6-octanoyl-L-lysine => Enzyme N6-(dihydrolipoyl)lysine. [Lipoyl-carrier protein E2]-N6-octanoyl-L-lysine + [Fe-S] cluster scaffold protein carrying a [4Fe-4S]2+ cluster + 2 S-Adenosyl-L-methionine + 2 Reduced [2Fe-2S] ferredoxin + 8 H+ <=> Enzyme N6-(dihydrolipoyl)lysine + [Fe-S] cluster scaffold protein + 2 Hydrogen sulfide + 4 Fe2+ + 2 L-Methionine + 2 5'-Deoxyadenosine + 2 Oxidized [2Fe-2S] ferredoxin (R12423, EC 2.8.1.8). Catalysed by lipoyl synthase: lipA (FYC62_10230).
Step 3: From the substrate of step 1: Octanoyl-[acp] => [Glycine cleavage system H]-N6-octanoyl-L-lysine. Octanoyl-[acp] + Glycine cleavage system H <=> [Glycine cleavage system H]-N6-octanoyl-L-lysine + Acyl-carrier protein (R12428, EC 2.3.1.181). Catalysed by lipoyl(octanoyl) transferase: lipB.
Step 4: [Glycine cleavage system H]-N6-octanoyl-L-lysine => Dihydrolipoylprotein. [Glycine cleavage system H]-N6-octanoyl-L-lysine + [Fe-S] cluster scaffold protein carrying a [4Fe-4S]2+ cluster + 2 S-Adenosyl-L-methionine + 2 Reduced [2Fe-2S] ferredoxin + 8 H+ <=> Dihydrolipoylprotein + [Fe-S] cluster scaffold protein + 2 Hydrogen sulfide + 4 Fe2+ + 2 L-Methionine + 2 5'-Deoxyadenosine + 2 Oxidized [2Fe-2S] ferredoxin (R12424, EC 2.8.1.8). Catalysed by lipoyl synthase: lipA.

Glycine cleavage system (module M00621, complete in this genome):
Step 1: Glycine + Lipoylprotein <=> [Protein]-S8-aminomethyldihydrolipoyllysine + CO2 (R03425, EC 1.4.4.2). Catalysed by glycine cleavage system P protein (glycine dehydrogenase): gcvP (FYC62_10085).
Step 2: [Protein]-S8-aminomethyldihydrolipoyllysine + Tetrahydrofolate <=> Dihydrolipoylprotein + 5,10-Methylenetetrahydrofolate + Ammonia (R04125, EC 2.1.2.10). Catalysed by glycine cleavage system T protein (aminomethyltransferase): gcvT (FYC62_14905).
Step 3: Dihydrolipoylprotein <=> Lipoylprotein. Dihydrolipoylprotein + NAD+ <=> Lipoylprotein + NADH + H+ (R03815, EC 1.8.1.4). Catalysed by dihydrolipoyl dehydrogenase: lpdA.
Step 4: From the substrate of step 2: Glycine + Tetrahydrofolate => Ammonia + 5,10-Methylenetetrahydrofolate. Glycine + Tetrahydrofolate + NAD+ <=> 5,10-Methylenetetrahydrofolate + Ammonia + CO2 + NADH + H+ (R01221, EC 1.4.1.27). Catalysed by glycine cleavage system P protein (glycine dehydrogenase): gcvP; dihydrolipoyl dehydrogenase: lpdA; glycine cleavage system T protein (aminomethyltransferase): gcvT; glycine cleavage system H protein: gcvH (FYC62_11395).

Further reactions:
  2-Oxoglutarate + Thiamin diphosphate => 3-Carboxy-1-hydroxypropyl-ThPP. 2-Oxoglutarate + Thiamin diphosphate <=> 3-Carboxy-1-hydroxypropyl-ThPP + CO2 (R00621, EC 1.2.4.2). Catalysed by 2-oxoglutarate dehydrogenase E1 component: FYC62_11075.
  3-Carboxy-1-hydroxypropyl-ThPP + Enzyme N6-(lipoyl)lysine <=> [Dihydrolipoyllysine-residue succinyltransferase] S-succinyldihydrolipoyllysine + Thiamin diphosphate (R03316, EC 1.2.4.2). Catalysed by 2-oxoglutarate dehydrogenase E1 component: FYC62_11075.
  [Dihydrolipoyllysine-residue succinyltransferase] S-glutaryldihydrolipoyllysine => Enzyme N6-(dihydrolipoyl)lysine + Glutaryl-CoA. Glutaryl-CoA + Enzyme N6-(dihydrolipoyl)lysine <=> CoA + [Dihydrolipoyllysine-residue succinyltransferase] S-glutaryldihydrolipoyllysine (R02571, EC 2.3.1.61). Catalysed by 2-oxoglutarate dehydrogenase E2 component (dihydrolipoamide succinyltransferase): FYC62_07455, odhB (FYC62_11070).
  [Dihydrolipoyllysine-residue succinyltransferase] S-succinyldihydrolipoyllysine => Succinyl-CoA + Enzyme N6-(dihydrolipoyl)lysine. Succinyl-CoA + Enzyme N6-(dihydrolipoyl)lysine <=> CoA + [Dihydrolipoyllysine-residue succinyltransferase] S-succinyldihydrolipoyllysine (R02570, EC 2.3.1.61). Catalysed by 2-oxoglutarate dehydrogenase E2 component (dihydrolipoamide succinyltransferase): FYC62_07455, odhB.

Modules complete in this genome:
  Glycine cleavage system (M00621)
  Pyruvate oxidation, pyruvate => acetyl-CoA (M00307)
  Lipoic acid biosynthesis, plants and bacteria, octanoyl-ACP => dihydrolipoyl-E2/H (M00881)
